Organism: Mycobacterium terramassiliense. Proteins placed by automatic annotation (unreviewed entries).

Sub-pathway: L-threonine from L-aspartate
Step 1 of 5: aspartate kinase (EC 2.7.2.4). Genes: MTAB308_3559 (A0A2U3NEY3)
  L-aspartate + ATP = 4-phospho-L-aspartate + ADP [RHEA:23776]
Step 2 of 5: aspartate-semialdehyde dehydrogenase (EC 1.2.1.11). Genes: asd (MTAB308_3560, A0A2U3NF11)
  L-aspartate 4-semialdehyde + phosphate + NADP(+) = 4-phospho-L-aspartate + NADPH + H(+) [RHEA:24284]
Step 3 of 5: homoserine dehydrogenase (EC 1.1.1.3). Genes: MTAB308_4869 (A0A2U3NIU6)
  L-homoserine + NAD(+) = L-aspartate 4-semialdehyde + NADH + H(+) [RHEA:15757]
  L-homoserine + NADP(+) = L-aspartate 4-semialdehyde + NADPH + H(+) [RHEA:15761]
Step 4 of 5: homoserine kinase (EC 2.7.1.39). Genes: thrB (MTAB308_4871, A0A2U3NII8)
  L-homoserine + ATP = O-phospho-L-homoserine + ADP + H(+) [RHEA:13985]
Step 5 of 5: threonine synthase (EC 4.2.3.1). Genes: MTAB308_4870 (A0A2U3NIM5)
  O-phospho-L-homoserine + H2O = L-threonine + phosphate [RHEA:10840]

Pathway: L-threonine biosynthesis (amino-acid biosynthesis) in Mycobacterium terramassiliense.
